Methionine biosynthesis in Ponticoccus alexandrii C31

Genome GCF_016806125.1 (Alphaproteobacteria); 7 of 10 orthologous groups present.

- ThrA, Homoserine dehydrogenase (COG0460; EC 1.1.1.3): GQA70_RS05730 (WP_023849916.1, 428 aa)
  (1) L-homoserine + NAD(+) = L-aspartate 4-semialdehyde + NADH + H(+). (2) L-homoserine + NADP(+) = L-aspartate 4-semialdehyde + NADPH + H(+)
- MetA, Homoserine O-succinyltransferase (COG1897; EC 2.3.1.46): GQA70_RS10305 (WP_023850564.1, 309 aa)
  L-homoserine + succinyl-CoA = O-succinyl-L-homoserine + CoA
- MetC, Cystathionine gamma-synthase (COG0626; EC 2.5.1.48): GQA70_RS06500 (WP_023851508.1, 391 aa), GQA70_RS09630 (WP_023850685.1, 393 aa), GQA70_RS16640 (WP_023848031.1, 384 aa), GQA70_RS20205 (WP_023851619.1, 388 aa)
  O-succinyl-L-homoserine + L-cysteine = L,L-cystathionine + succinate + H(+)
- MET17, O-acetylhomoserine sulfhydrylase (COG2873; EC 2.5.1.49): GQA70_RS13180 (WP_023850058.1, 427 aa)
  O-acetyl-L-homoserine + methanethiol = L-methionine + acetate + H(+)
- MetH1, Methionine synthase I (cobalamin-dependent), methyltransferase domain (COG0646; EC 2.1.1.13): GQA70_RS05405 (WP_039616203.1, 349 aa), GQA70_RS10965 (WP_023849364.1, 338 aa)
  (6S)-5-methyl-5,6,7,8-tetrahydrofolate + L-homocysteine = (6S)-5,6,7,8-tetrahydrofolate + L-methionine
- MetH2, Methionine synthase I, cobalamin-binding domain (COG1410; EC 2.1.1.13): GQA70_RS05400 (WP_251374203.1, 907 aa), GQA70_RS09440 (WP_023850724.1, 354 aa)
  (6S)-5-methyl-5,6,7,8-tetrahydrofolate + L-homocysteine = (6S)-5,6,7,8-tetrahydrofolate + L-methionine
- MetK, S-adenosylmethionine synthetase (COG0192; EC 2.5.1.6): GQA70_RS16125 (WP_031322240.1, 392 aa)
  L-methionine + ATP + H2O = S-adenosyl-L-methionine + phosphate + diphosphate
Not found in this genome: MET2 (COG2021), MetE (COG0620), MetK2 (COG1812)
